cadmium transport I

Organism: Zea mays Ki11
Source: MaizeGDB_E2P2_Ki11 E2P2 pathway table (computationally predicted pathway/genome database)

Reactions in order:
1. Cd2+ [in] + ATP [in] + H2O [in] => Cd2+ [out] + ADP [in] + phosphate [in] + H+ [in] (EC 7.2.2.21; 3.6.3.3-RXN)
   enzyme: Cd(2+)-exporting ATPase, encoded by Zm00030ab095050, Zm00030ab095060, Zm00030ab228210, Zm00030ab304700

Genes (4): Zm00030ab095050, Zm00030ab095060, Zm00030ab228210, Zm00030ab304700

Identifier: PWY-6213
Pathway class: Transport
Evidence in the reference record: experimental
References: PMID 15013746

Summary (from the reference record of this pathway):
Note: The existence of this pathway has been computationally predicted in more than one plant species. The set of predicted target species can be identified by clicking on the computer icon in the upper right corner of the pathway page and reading the CURATOR11 references. Preliminary reviews by PMN curators, based on various criteria, indicate that the pathway might be relevant in the predicted target species. Nevertheless, experimental evidence to support the existence of this pathway in these species was not found through a literature scan. Summary from MetaCyc: Heavy metal transporters are involved acquisition and compartmentation, metal absorption and detoxication. In food crops and economically important plants the excess accumulation of heavy metals is a severe problem and affects yields. On the other hand plants are used to remove excess metal contamination from soils in a process called bioremediation [PMID 15013746]. This pathway describes the transporter involved in the transport of Cd2+.
